A KEGG organism pathway
Organism: Clinocottus analis (woolly sculpin) (Eukaryotes > Animals > Fishes > other Teleostei)
Projected from a reference pathway through KEGG orthologs, so not all of it need apply to this organism.

[Reactions]
* Sulfate <=> Adenylyl sulfate. ATP + Sulfate <=> Diphosphate + Adenylyl sulfate (R00529, EC 2.7.7.4). Catalysed by 3'-phosphoadenosine 5'-phosphosulfate synthase: 137779737, papss1 (137792850).
* Adenylyl sulfate => 3'-Phosphoadenylyl sulfate. ATP + Adenylyl sulfate <=> ADP + 3'-Phosphoadenylyl sulfate (R00509, EC 2.7.1.25). Catalysed by 3'-phosphoadenosine 5'-phosphosulfate synthase: 137779737, papss1.
* 3'-Phosphoadenylyl sulfate => Adenylyl sulfate. 3'-Phosphoadenylyl sulfate + H2O <=> Adenylyl sulfate + Orthophosphate (R00508, EC 3.1.3.7). Catalysed by 3'(2'), 5'-bisphosphate nucleotidase: bpnt1 (137785618); Golgi-resident PAP phosphatase: bpnt2 (137782322).
* Sulfite => Sulfate. Sulfite + Oxygen + H2O <=> Sulfate + Hydrogen peroxide (R00533, EC 1.8.3.1). Catalysed by sulfite oxidase: suox (137796806).
* Hydrogen sulfide => S-Sulfanylglutathione. Hydrogen sulfide + Glutathione + Quinone <=> S-Sulfanylglutathione + Hydroquinone (R11929, EC 1.8.5.8). Catalysed by eukaryotic sulfide quinone oxidoreductase: sqor (137803882).
* S-Sulfanylglutathione => Sulfite. S-Sulfanylglutathione + Oxygen + H2O <=> Glutathione + Sulfite (R08678, EC 1.13.11.18). Catalysed by sulfur dioxygenase: ethe1 (137781334).
* Methanethiol => Hydrogen sulfide. Methanethiol + Oxygen + H2O <=> Hydrogen sulfide + Formaldehyde + Hydrogen peroxide (R01851, EC 1.8.3.4). Catalysed by methanethiol oxidase: selenbp1 (137781089).
* Thiosulfate => Sulfite. Thiosulfate + Cyanide ion <=> Sulfite + Thiocyanate (R01931, EC 2.8.1.1). Catalysed by thiosulfate/3-mercaptopyruvate sulfurtransferase: 137786598, 137786869.

This pathway is Sulfur metabolism - Clinocottus analis (woolly sculpin).
KEGG pathway cana00920
Class: Metabolism > Energy metabolism
